Na+-translocating Fd:NADH oxidoreductase in Candidatus Filomicrobium marinum strain Y

Genome GCF_000981545.1 (Alphaproteobacteria); 1 of 6 orthologous groups present.

- RnfB, Na+-translocating ferredoxin:NAD+ oxidoreductase RNF, RnfB subunit (COG2878; EC 7.2.1.2): YBN1229_RS06755 (WP_046477540.1, 542 aa)
Not found in this genome: RnfA (COG4657), RnfC (COG4656), RnfD (COG4658), RnfE (COG4660), RnfG (COG4659)
